Pentose phosphate pathway - Mycobacterium senriense
KEGG pathway mser00030
Organism: Mycobacterium senriense (Prokaryotes > Bacteria > Actinomycetota > Mycobacterium)
Genes are placed on KEGG's reference pathway by orthology. The organism may not use every step.
Only part of this genome's gene assignments is listed here.
Class: Metabolism > Carbohydrate metabolism

Pentose phosphate pathway (Pentose phosphate cycle) (module M00004, complete in this genome):
(1) beta-D-Glucose 6-phosphate => D-Glucono-1,5-lactone 6-phosphate. beta-D-Glucose 6-phosphate + NADP+ <=> D-Glucono-1,5-lactone 6-phosphate + NADPH + H+ (R02736, EC 1.1.1.363, 1.1.1.49). Catalysed by glucose-6-phosphate 1-dehydrogenase: zwf1 (MTY59_30700), zwf (MTY59_41300), zwf (MTY59_45740), zwf2 (MTY59_48930). Alternatively: beta-D-Glucose 6-phosphate + NAD+ <=> D-Glucono-1,5-lactone 6-phosphate + NADH + H+ (R10907, EC 1.1.1.363). Catalysed by glucose-6-phosphate 1-dehydrogenase: zwf1, zwf, zwf2.
(2) D-Glucono-1,5-lactone 6-phosphate => 6-Phospho-D-gluconate. D-Glucono-1,5-lactone 6-phosphate + H2O <=> 6-Phospho-D-gluconate (R02035, EC 3.1.1.31). Catalysed by 6-phosphogluconolactonase: pgl (MTY59_48950).
(3) 6-Phospho-D-gluconate => D-Ribulose 5-phosphate. 6-Phospho-D-gluconate + NADP+ <=> D-Ribulose 5-phosphate + CO2 + NADPH + H+ (R01528, EC 1.1.1.44). Catalysed by 6-phosphogluconate dehydrogenase: gnd2 (MTY59_30710), gnd (MTY59_43060). Alternatively: 6-Phospho-D-gluconate + NAD+ <=> D-Ribulose 5-phosphate + CO2 + NADH + H+ (R10221, EC 1.1.1.343). Catalysed by 6-phosphogluconate dehydrogenase: gnd2, gnd.
(4) D-Ribulose 5-phosphate <=> D-Xylulose 5-phosphate (R01529, EC 5.1.3.1). Catalysed by ribulose-phosphate 3-epimerase: rpe (MTY59_49400).
(5) From the product of step 3: D-Ribulose 5-phosphate <=> D-Ribose 5-phosphate. D-Ribose 5-phosphate <=> D-Ribulose 5-phosphate (R01056, EC 5.3.1.6). Catalysed by ribose 5-phosphate isomerase B: rpiB (MTY59_34580).
(6) D-Ribose 5-phosphate + D-Xylulose 5-phosphate <=> Sedoheptulose 7-phosphate + D-Glyceraldehyde 3-phosphate. Sedoheptulose 7-phosphate + D-Glyceraldehyde 3-phosphate <=> D-Ribose 5-phosphate + D-Xylulose 5-phosphate (R01641, EC 2.2.1.1). Catalysed by transketolase: tkt (MTY59_48910).
(7) Sedoheptulose 7-phosphate + D-Glyceraldehyde 3-phosphate <=> D-Erythrose 4-phosphate + D-Fructose 6-phosphate (R08575, EC 2.2.1.2). Catalysed by transaldolase: tal (MTY59_45730), tal (MTY59_48920).
(8) D-Erythrose 4-phosphate + D-Xylulose 5-phosphate <=> D-Fructose 6-phosphate + D-Glyceraldehyde 3-phosphate. D-Fructose 6-phosphate + D-Glyceraldehyde 3-phosphate <=> D-Erythrose 4-phosphate + D-Xylulose 5-phosphate (R01067, EC 2.2.1.1). Catalysed by transketolase: tkt.
(9) D-Fructose 6-phosphate <=> alpha-D-Glucose 6-phosphate. alpha-D-Glucose 6-phosphate <=> D-Fructose 6-phosphate (R13199, EC 5.3.1.9). Catalysed by glucose-6-phosphate isomerase: pgi (MTY59_28720).
(10) alpha-D-Glucose 6-phosphate <=> beta-D-Glucose 6-phosphate (R02739, EC 5.3.1.9). Catalysed by glucose-6-phosphate isomerase: pgi.

Formaldehyde assimilation, ribulose monophosphate pathway (module M00345, partly present):
(1) D-Ribulose 5-phosphate + Formaldehyde <=> D-arabino-Hex-3-ulose 6-phosphate. Reaction R05338.
(2) D-arabino-Hex-3-ulose 6-phosphate <=> D-Fructose 6-phosphate. Reaction R05339.
(3) D-Fructose 6-phosphate => D-Fructose 1,6-bisphosphate. ATP + D-Fructose 6-phosphate <=> ADP + D-Fructose 1,6-bisphosphate (R00756, EC 2.7.1.11). Catalysed by ATP-dependent phosphofructokinase / diphosphate-dependent phosphofructokinase: pfkA (MTY59_54500).
(4) D-Fructose 1,6-bisphosphate <=> D-Glyceraldehyde 3-phosphate. D-Fructose 1,6-bisphosphate <=> Glycerone phosphate + D-Glyceraldehyde 3-phosphate (R01068, EC 4.1.2.13). Catalysed by fructose-bisphosphate aldolase, class I: MTY59_14620; fructose-bisphosphate aldolase, class II: fba (MTY59_10130).

Further reactions:
  D-Ribose 5-phosphate <=> 5-Phospho-alpha-D-ribose 1-diphosphate. ATP + D-Ribose 5-phosphate <=> AMP + 5-Phospho-alpha-D-ribose 1-diphosphate (R01049, EC 2.7.6.1). Catalysed by ribose-phosphate pyrophosphokinase: prs (MTY59_29740).
  D-Xylulose 5-phosphate => D-Glyceraldehyde 3-phosphate. D-Xylulose 5-phosphate + Orthophosphate <=> Acetyl phosphate + D-Glyceraldehyde 3-phosphate + H2O (R01621, EC 4.1.2.9). Catalysed by xylulose-5-phosphate/fructose-6-phosphate phosphoketolase: xfp (MTY59_42920).
  D-Fructose 6-phosphate <=> D-Fructose 1,6-bisphosphate. Diphosphate + D-Fructose 6-phosphate <=> Orthophosphate + D-Fructose 1,6-bisphosphate (R00764, EC 2.7.1.90). Catalysed by ATP-dependent phosphofructokinase / diphosphate-dependent phosphofructokinase: pfkA.
  D-Fructose 1,6-bisphosphate => D-Fructose 6-phosphate. D-Fructose 1,6-bisphosphate + H2O <=> D-Fructose 6-phosphate + Orthophosphate (R00762, EC 3.1.3.11). Catalysed by fructose-1,6-bisphosphatase II: glpX (MTY59_30440).
  alpha-D-Glucose 6-phosphate <=> beta-D-Fructose 6-phosphate (R02740, EC 5.3.1.9). Catalysed by glucose-6-phosphate isomerase: pgi.
  D-Gluconic acid => 6-Phospho-D-gluconate. ATP + D-Gluconic acid <=> ADP + 6-Phospho-D-gluconate (R01737, EC 2.7.1.12). Catalysed by gluconokinase: aroK (MTY59_40360).
  D-Ribose <=> D-Ribose 5-phosphate. ATP + D-Ribose <=> ADP + D-Ribose 5-phosphate (R01051, EC 2.7.1.15). Catalysed by ribokinase: rbsK (MTY59_35030).
  alpha-D-Ribose 1-phosphate <=> D-Ribose 5-phosphate (R01057, EC 5.4.2.2). Catalysed by phosphoglucomutase: pgmA (MTY59_01490).
  2-Deoxy-D-ribose 5-phosphate <=> D-Glyceraldehyde 3-phosphate. 2-Deoxy-D-ribose 5-phosphate <=> D-Glyceraldehyde 3-phosphate + Acetaldehyde (R01066, EC 4.1.2.4). Catalysed by deoxyribose-phosphate aldolase: deoC (MTY59_08970).
  Deoxyribose <=> 2-Deoxy-D-ribose 5-phosphate. 2-Deoxy-D-ribose 5-phosphate + ADP <=> Deoxyribose + ATP (R02750, EC 2.7.1.15). Catalysed by ribokinase: rbsK.

Modules complete in this genome:
  Pentose phosphate pathway (Pentose phosphate cycle) (M00004)
  PRPP biosynthesis, ribose-5P => PRPP (M00005)
  Pentose phosphate pathway, oxidative phase, glucose-6P => ribulose-5P (M00006)
  Pentose phosphate pathway, non-oxidative phase, fructose-6P => ribose-5P (M00007)
